A KEGG organism pathway
Organism: Christiangramia forsetii (Prokaryotes > Bacteria > Bacteroidota > Christiangramia)
Genes are placed on KEGG's reference pathway by orthology. The organism may not use every step.

## Interactions and regulation (reference wiring, genes placed by orthology)
  Orthophosphate is linked to rprX/GFO_0119 [phoR] (relation type not given).
  rprX/GFO_0119 [phoR] activates GFO_0118 [phoB1] by phosphorylation.
  GFO_0118 [phoB1] induces expression of GFO_0789 [phoD].

## Genes
  GFO_0119: two-component system sensor histidine kinase [K07636; EC 2.7.13.3]
  rprX (GFO_0657): two-component system sensor histidine kinase [K07636; EC 2.7.13.3]
  GFO_0118: two-component system response regulator [K07658]
  GFO_0789: phosphodiesterase/alkaline phosphatase D-like protein [K01113; EC 3.1.3.1]
  [EC:3.1.3.1]
  GFO_1330: HlyD family secretion protein [K07798]
  GFO_2949: HlyD family secretion protein [K07798]
  GFO_1328: AcrB/AcrD/AcrF family membrane transport protein [K07787]
  GFO_2951: AcrB/AcrD/AcrF family membrane transport protein [K07787]
  ctaA (GFO_2284): cytochrome oxidase assembly protein [K02259; EC 1.17.99.9]
  dnaA (GFO_0630): chromosomal replication initiator protein DnaA [K02313]
  GFO_1296: conserved hypothetical protein, membrane [K07785]
  vanX (GFO_0641): D-alanyl-D-alanine dipeptidase [K08641; EC 3.4.13.22]
  GFO_2356: major facilitator superfamily permease-possibly oxalate:formate antiporter [K08177]
  GFO_1557: PapD-like periplasmic chaperone [K07346]
  glnB (GFO_0494): nitrogen regulatory protein P-II [K04751]
  glnB (GFO_1188): nitrogen regulatory protein P-II [K04751]
  GFO_1335: nitrogen regulatory protein P-II [K04751]
  glnA (GFO_0471): glutamine synthetase [K01915; EC 6.3.1.2]
  GFO_3053: two-component system response regulator containing sigma-54 interaction domain [K07713]
  atoE (GFO_0737): short-chain fatty acids transporter AtoE N-terminal domain-like protein [K02106]
  GFO_1326: thiolase [K00626; EC 2.3.1.9]
  atoB (GFO_1507): acetoacetyl-CoA thiolase [K00626; EC 2.3.1.9]
  rpoN (GFO_0094): RNA polymerase sigma-54 factor [K03092]
  GFO_1684: two-component system sensor histidine kinase/methyl-esterase/transferase hybrid [K13924; EC 2.1.1.80, 3.1.1.61]
  GFO_1960: two-component system sensor histidine kinase/methyl-esterase/transferase hybrid [K13924; EC 2.1.1.80, 3.1.1.61]
  GFO_1534: Crp family transcriptional regulator protein [K10914]
  glsA (GFO_2730): glutaminase [K01425; EC 3.5.1.2]
  GFO_1398: cbb3-type cytochrome c oxidase subunit I [K00404; EC 7.1.1.9]
  GFO_1397: cbb3-type cytochrome c oxidase subunit II [K00405]
  ccoN_ccoO (GFO_1433): cbb3-type cytochrome c oxidase subunit I and II fusion protein [K15862; EC 7.1.1.9]
  GFO_1434: hypothetical protein [K00407]
  ccoP (GFO_1435): cbb3-type cytochrome c oxidase subunit III [K00406]
  GFO_0961: cytochrome bd ubiquinol oxidase subunit I [K00425; EC 7.1.1.7]
  GFO_0962: cytochrome bd ubiquinol oxidase subunit II [K00426; EC 7.1.1.7]
  GFO_0051: outer membrane efflux protein [K12340]
  GFO_0200: HlyD family secretion protein [K12340]
  tolC (GFO_0708): outer membrane efflux protein [K12340]
  GFO_3007: outer membrane efflux protein [K12340]
  GFO_3086: outer membrane efflux protein [K12340]
  GFO_0539: polysaccharide export outer membrane protein [K01991]
  GFO_1984: polysaccharide export protein [K01991]
  GFO_0629: low molecular weight phosphotyrosine protein phosphatase [K25307; EC 3.1.3.48]
  GFO_0540: Ptk-like tyrosine-protein kinase [K16692; EC 2.7.10.3]
  GFO_1983: tyrosine-protein kinase Ptk [K16692; EC 2.7.10.3]
  GFO_1253: RNA polymerase ECF-type sigma factor [K23514]
  GFO_1260: RNA polymerase ECF-type sigma factor [K23514]
  GFO_1735: RNA polymerase ECF-type sigma factor [K23514]

The pathway described above: Two-component system - Christiangramia forsetii
KEGG pathway gfo02020
Class: Environmental Information Processing > Signal transduction
